L-valine degradation in Streptomyces cyaneochromogenes

Class: Amino-acid degradation. Proteins placed by automatic annotation (unreviewed entries).

Member: valine dehydrogenase (NAD(+)) (EC 1.4.1.23). Genes: EJ357_21860 (A0A3Q9ENS9), EJ357_04260 (A0A3S9M0P1)
  L-valine + NAD(+) + H2O = 3-methyl-2-oxobutanoate + NH4(+) + NADH + H(+) [RHEA:30763]
